Riboflavin/FAD biosynthesis in Moorella thermoacetica DSM 2955

Genome GCF_001267435.1 (Clostridia); 8 of 12 orthologous groups present.

- ribA, GTP cyclohydrolase II (COG0807; EC 3.5.4.25): MOTHA_RS04720 (WP_011392434.1, 403 aa)
- ArfB, 2-amino-5-formylamino-6-ribosylaminopyrimidin-4-one 5'-monophosphate deformylase (COG1402; EC 3.5.1.102): MOTHA_RS11740 (WP_011393755.1, 282 aa)
- RibD1, Diaminohydroxyphosphoribosylaminopyrimidine deaminase (COG0117; EC 3.5.4.26): MOTHA_RS04710 (WP_011392432.1, 376 aa)
- RibD2, 5-amino-6-(5-phosphoribosylamino)uracil reductase (COG1985; EC 1.1.1.193): MOTHA_RS04710 (WP_011392432.1, 376 aa)
- RibB, 3,4-dihydroxy-2-butanone 4-phosphate synthase (COG0108; EC 4.1.99.12): MOTHA_RS04720 (WP_011392434.1, 403 aa)
- RibE, 6,7-dimethyl-8-ribityllumazine synthase (COG0054; EC 2.5.1.78): MOTHA_RS04725 (WP_011392435.1, 155 aa)
- RibC, Riboflavin synthase (COG0307; EC 2.5.1.9): MOTHA_RS04715 (WP_011392433.1, 217 aa)
- RibF1, FAD synthase (COG0196; EC 2.7.7.2): MOTHA_RS05400 (WP_011392568.1, 320 aa)
Not found in this genome: gch3 (COG2429), RibCA (COG1731), RifK (COG1339), RibL (COG0615)
